GMP biosynthesis in Blautia liquoris

Class: Purine metabolism. Proteins placed by automatic annotation (unreviewed entries).

Sub-pathway: GMP from XMP (L-Gln route)
Step 1 of 1: GMP synthase (glutamine-hydrolyzing) (EC 6.3.5.2). Genes: guaA (INP51_02520, A0A7M2RHQ2)
  XMP + L-glutamine + ATP + H2O = GMP + L-glutamate + AMP + diphosphate + 2 H(+) [RHEA:11680]

Not placed at a step:
Other members. Genes: guaA (INP51_13660, A0A7M2RI10)
